Trehalose biosynthesis in Jiella endophytica

Class: Glycan biosynthesis. Proteins placed by automatic annotation (unreviewed entries).

Member: trehalose-phosphatase (EC 3.1.3.12). Genes: otsB (E3C22_06135, A0A4Y8RNS7)
  alpha,alpha-trehalose 6-phosphate + H2O = alpha,alpha-trehalose + phosphate [RHEA:23420]
Other members. Genes: treZ (E3C22_08565, A0A4Y8RP54)
